One subsystem of AGORA2 Butyrivibrio fibrisolvens 16 4, a genome-scale metabolic model of Butyrivibrio fibrisolvens 16 4, version 2.01: 4 reactions and 6 genes.

reaction | equation | compartment | EC | gene rule | PMID
Glyoxylate Oxidase | glyoxylate + Water + Nicotinamide adenine dinucleotide → 2 proton + Nicotinamide adenine dinucleotide - reduced + oxalate(2-) | cytosol | - | 657324.3.peg.2080 | -
lacaldehyde reductase (S-propane-1,2-diol forming) | proton + (S)-lactaldehyde + Nicotinamide adenine dinucleotide - reduced ⇌ (S)-propane-1,2-diol + Nicotinamide adenine dinucleotide | cytosol | 1.1.1.77 | 657324.3.peg.939 | -
Phosphoglycolate Phosphatase | 2-phosphonatoglycolate(3-) + Water → glycolate + hydrogenphosphate | cytosol | 3.1.3.18 | 657324.3.peg.1546 or 657324.3.peg.1793 | -
L(+)-tartrate dehydratase | L-tartrate → Water + Oxaloacetate | cytosol | 4.2.1.32 | 657324.3.peg.2811 and 657324.3.peg.2812 | -

Subsystem: Glyoxylate and dicarboxylate metabolism